EMBL GEMs Alicyclobacillus acidocaldarius subsp acidocaldarius DSM 446: Fatty Acid Degradation
Organism: Alicyclobacillus acidocaldarius subsp acidocaldarius DSM 446
3 reactions and 8 genes.
The model file names no subsystems; reactions are grouped by the subsystem or pathway that their identifiers have in BiGG, VMH, KEGG or MetaCyc, so a group may be only a fragment of its pathway.

1. Acyl-CoA dehydrogenase (butanoyl-CoA), EC 1.3.99.2
   Crotonoyl-CoA + H+ + NADH → Butanoyl-CoA + NAD+  (cytosol)
   Genes: WP_012809605.1 or WP_012810347.1 or WP_012810914.1 or WP_012811150.1 or WP_012811335.1

2. Acyl-CoA dehydrogenase (hexanoyl-CoA), EC 1.3.1.44
   H+ + Trans-Hex-2-enoyl-CoA + NADH → Hexanoyl-CoA (n-C6:0CoA) + NAD+  (cytosol)
   Genes: WP_012809605.1 or WP_012811150.1

3. Fatty acid  CoA ligase  tetradecanoate
   ATP + CoA + Tetradecanoate (n-C14:0) → AMP + Diphosphate + Tetradecanoyl-CoA (n-C14:0CoA)  (cytosol)
   Genes: WP_012809592.1 or WP_012810915.1 or WP_012811646.1